Organism: Paenarthrobacter aurescens TC1. Proteins placed by automatic annotation (unreviewed entries).

Sub-pathway: N(2)-acetyl-L-ornithine from L-glutamate
Step 1 of 4: amino-acid N-acetyltransferase (EC 2.3.1.1); glutamate N-acetyltransferase (EC 2.3.1.35). Genes: argJ (AAur_1632, A1R586)
  L-glutamate + acetyl-CoA = N-acetyl-L-glutamate + CoA + H(+) [RHEA:24292]
  N(2)-acetyl-L-ornithine + L-glutamate = N-acetyl-L-glutamate + L-ornithine [RHEA:15349]
Step 4 of 4: acetylornithine transaminase (EC 2.6.1.11). Genes: argD (AAur_1634, A1R588)
  N(2)-acetyl-L-ornithine + 2-oxoglutarate = N-acetyl-L-glutamate 5-semialdehyde + L-glutamate [RHEA:18049]

Sub-pathway: carbamoyl phosphate from bicarbonate
Step 1 of 1: carbamoyl-phosphate synthase (glutamine-hydrolyzing) (EC 6.3.5.5). Genes: carA (AAur_2266, A1R6Z4)
  hydrogencarbonate + L-glutamine + 2 ATP + H2O = carbamoyl phosphate + L-glutamate + 2 ADP + phosphate + 2 H(+) [RHEA:18633]
  L-glutamine + H2O = L-glutamate + NH4(+) [RHEA:15889]

Sub-pathway: L-arginine from L-ornithine and carbamoyl phosphate
Step 1 of 3: ornithine carbamoyltransferase (EC 2.1.3.3). Genes: argF (AAur_1635, A1R589)
  carbamoyl phosphate + L-ornithine = L-citrulline + phosphate + H(+) [RHEA:19513]
Step 3 of 3: argininosuccinate lyase (EC 4.3.2.1). Genes: argH (AAur_1638, A1R592)
  2-(N(omega)-L-arginino)succinate = fumarate + L-arginine [RHEA:24020]

Not placed at a step:
Other members. Genes: argR (AAur_1636, A1R590)

Pathway: L-arginine biosynthesis (amino-acid biosynthesis) in Paenarthrobacter aurescens TC1.
